Organism: Paragemmobacter aquarius. Proteins placed by automatic annotation (unreviewed entries).

Sub-pathway: glutathione from L-cysteine and L-glutamate
Step 2 of 2: glutathione synthase (EC 6.3.2.3). Genes: gshB (HYN69_14945, A0A2S0UP76)
  gamma-L-glutamyl-L-cysteine + glycine + ATP = glutathione + ADP + phosphate + H(+) [RHEA:13557]

Pathway: glutathione biosynthesis (sulfur metabolism) in Paragemmobacter aquarius.
